A KEGG organism pathway
Organism: Buteo buteo (common buzzard) (Eukaryotes > Animals > Birds > Accipitriformes)
The steps and any description are KEGG's general ones. This genome's genes are matched to them by orthology.
Only part of this genome's gene assignments is listed here.

## Interactions and regulation (reference wiring, genes placed by orthology)
Key: -> activation, -| inhibition, => induced expression, =| repressed expression, --- binding, -+- dissociation, ..> indirect effect, -/- lost interaction, ... state change.
142026274 [TNF] -> TNFRSF1A; 142030924 [TNFRSF1B]
142030924 [TNFRSF1B] -> TRAF2
TRAF2 -> MTOR; MAPK8/MAPK9/142033781 [JNK]; CHUK/IKBKB/IKBKG (indirect effect)
MTOR -| IRS1/IRS4/IRS2
CHUK/IKBKB/IKBKG phosphorylates NFKBIB/NFKBIA
CHUK/IKBKB/IKBKG -| IRS1/IRS4/IRS2 (phosphorylation)
MAPK8/MAPK9/142033781 [JNK] -| IRS1/IRS4/IRS2 (phosphorylation)
NFKB1 -+- NFKBIB/NFKBIA
NFKB1 => SOCS3
SOCS3 -| IRS1/IRS4/IRS2; LEPR; JAK2
LEPR -> JAK2
LEPR -> PPARA; STK11 (indirect effect)
JAK2 -> STAT3; PTPN11/142030861 [PTPN11] (phosphorylation)
STAT3 => SOCS3; POMC; CPT1A/CPT1B
STAT3 =| PPARGC1A; AGRP; NPY
CPT1A/CPT1B is linked to ACSL5 group (ACSL5, ACSL1, ACSL3, ACSL4, ACSL6, ACSBG2, ACSBG1) via Acyl-CoA
ACSL5 group is linked to Fatty acid (relation type not given)
PPARA => CPT1A/CPT1B
PPARA is linked to Long-chain fatty acid (relation type not given)
STK11 -> PRKAA1 group (PRKAA1, PRKAA2, PRKAB2, PRKAB1, PRKAG3, PRKAG2, PRKAG1) (phosphorylation)
PRKAA1 group -> SLC2A1 (indirect effect)
PRKAA1 group -| PCK1; G6PC2/G6PC3/G6PC1 (indirect effect)
PRKAA1 group -| ACACB (phosphorylation)
ACACB is linked to CPT1A/CPT1B via Malonyl-CoA
PRKCQ -> CHUK/IKBKB/IKBKG; MAPK8/MAPK9/142033781 [JNK]
PRKCQ is linked to Diacylglycerol (relation type not given)
AKT2/AKT1/AKT3 is linked to N-Acylsphingosine (relation type not given)
CD36 is linked to Fatty acid (relation type not given)
LEP -> LEPR
ADIPOQ -> ADIPOR2/ADIPOR1
ADIPOR2/ADIPOR1 -> PPARA (indirect effect)
ADIPOR2/ADIPOR1 --- APPL1
Calcium cation -> CAMKK2
CAMKK2 -> PRKAA1 group (phosphorylation)
RXRA/RXRB/RXRG is linked to 9-cis-Retinoic acid (relation type not given)

## Genes
G6PC2 (142031304): glucose-6-phosphatase [K01084; EC 3.1.3.9]
G6PC3 (142035062): glucose-6-phosphatase [K01084; EC 3.1.3.9]
G6PC1 (142035112): glucose-6-phosphatase [K01084; EC 3.1.3.9]
PCK1 (142028747): phosphoenolpyruvate carboxykinase (GTP) [K01596; EC 4.1.1.32]
ACSL5 (142030356): long-chain-fatty-acid---CoA ligase [K01897; EC 6.2.1.3]
ACSL1 (142031000): long-chain-fatty-acid---CoA ligase [K01897; EC 6.2.1.3]
ACSL3 (142032783): long-chain-fatty-acid---CoA ligase [K01897; EC 6.2.1.3]
ACSL4 (142043084): long-chain-fatty-acid---CoA ligase [K01897; EC 6.2.1.3]
ACSL6 (142044170): long-chain-fatty-acid---CoA ligase [K01897; EC 6.2.1.3]
ACACB (142037137): acetyl-CoA carboxylase / biotin carboxylase 2 [K01946; EC 6.4.1.2, 6.3.4.14, 2.1.3.15]
NFKB1 (142032795): nuclear factor NF-kappa-B p105 subunit isoform X1 [K02580]
NFKBIB (142026672): NF-kappa-B inhibitor beta [K02581]
142026274: tumor necrosis factor superfamily, member 2 [K03156]
TNFRSF1A (142033891): tumor necrosis factor receptor superfamily member 1A isoform X1 [K03158]
TRAF2 (142043870): TNF receptor-associated factor 2 isoform X1 [K03173; EC 2.3.2.27]
MAPK8 (142030202): mitogen-activated protein kinase 8 isoform X1 [K04440; EC 2.7.11.24]
142033781: mitogen-activated protein kinase 8/9/10 (c-Jun N-terminal kinase) [K04440; EC 2.7.11.24]
MAPK9 (142044440): mitogen-activated protein kinase 9 isoform X1 [K04440; EC 2.7.11.24]
JAK2 (142027091): tyrosine-protein kinase JAK2 isoform X1 [K04447; EC 2.7.10.2]
AKT2 (142027425): RAC-beta serine/threonine-protein kinase [K04456; EC 2.7.11.1]
AKT1 (142031890): RAC-alpha serine/threonine-protein kinase isoform X1 [K04456; EC 2.7.11.1]
AKT3 (142038121): RAC-gamma serine/threonine-protein kinase isoform X1 [K04456; EC 2.7.11.1]
CHUK (142030068): inhibitor of nuclear factor kappa-B kinase subunit alpha [K04467; EC 2.7.11.10]
STAT3 (142034802): signal transducer and activator of transcription 3 [K04692]
SOCS3 (142038603): suppressor of cytokine signaling 3 [K04696]
NFKBIA (142032104): LOW QUALITY PROTEIN: NF-kappa-B inhibitor alpha [K04734]
LEPR (142035303): leptin receptor [K05062]
142030924: tumor necrosis factor receptor superfamily member 1B [K05141]
POMC (142041147): proopiomelanocortin [K05228]
AGRP (142036274): agouti related protein [K05231]
NPY (142028649): neuropeptide Y [K05232]
LEP (142030509): leptin [K05424]
CD36 (142029762): CD36 antigen [K06259]
IRS4 (142043024): insulin receptor substrate 2 [K07187]
IRS2 (142044769): insulin receptor substrate 2 [K07187]
PRKAA1 (142026436): 5'-AMP-activated protein kinase, catalytic alpha subunit [K07198; EC 2.7.11.31]
PRKAA2 (142035263): 5'-AMP-activated protein kinase, catalytic alpha subunit [K07198; EC 2.7.11.31]
PRKAB2 (142035843): 5'-AMP-activated protein kinase, regulatory beta subunit [K07199]
PRKAB1 (142037405): 5'-AMP-activated protein kinase, regulatory beta subunit [K07199]
PRKAG3 (142031358): 5'-AMP-activated protein kinase, regulatory gamma subunit [K07200]
PRKAG2 (142039048): 5'-AMP-activated protein kinase, regulatory gamma subunit [K07200]
PRKAG1 (142040981): 5'-AMP-activated protein kinase, regulatory gamma subunit [K07200]
PPARGC1A (142029273): alpha peroxisome proliferator-activated receptor gamma coactivator 1-alpha [K07202]
MTOR (142030900): serine/threonine-protein kinase mTOR [K07203; EC 2.7.11.1]
IKBKB (142038201): inhibitor of nuclear factor kappa-B kinase subunit beta isoform X1 [K07209; EC 2.7.11.10]
IKBKG (142025801): LOW QUALITY PROTEIN: NF-kappa-B essential modulator [K07210]
142030861: tyrosine-protein phosphatase non-receptor type 11 [K07293; EC 3.1.3.48]
PTPN11 (142037148): tyrosine-protein phosphatase non-receptor type 11 [K07293; EC 3.1.3.48]
PPARA (142042163): peroxisome proliferator-activated receptor alpha [K07294]
ADIPOQ (142032812): adiponectin [K07296]
ADIPOR2 (142041896): adiponectin receptor [K07297]
ADIPOR1 (142043563): adiponectin receptor [K07297]
STK11 (142035580): serine/threonine-protein kinase 11 [K07298; EC 2.7.11.1]
SLC2A1 (142030993): MFS transporter, SP family, solute carrier family 2 (facilitated glucose transporter), member 1 [K07299]
CAMKK2 (142037201): calcium/calmodulin-dependent protein kinase kinase 2 [K07359; EC 2.7.11.17]
RXRA (142043470): retinoid X receptor alpha [K08524]
RXRB (142026245): retinoid X receptor beta [K08525]
RXRG (142035870): retinoid X receptor gamma [K08526]
APPL1 (142042855): DCC-interacting protein 13 alpha [K08733]
CPT1A (142040222): carnitine O-palmitoyltransferase 1, liver isoform [K08765; EC 2.3.1.21]
ACSBG2 (142035733): long-chain-fatty-acid---CoA ligase [K15013; EC 6.2.1.3]
ACSBG1 (142039182): long-chain-fatty-acid---CoA ligase [K15013; EC 6.2.1.3]
IRS1 (142032770): insulin receptor substrate 1 [K16172]
PRKCQ (142029710): novel protein kinase C theta type [K18052; EC 2.7.11.13]
CPT1B (142029654): carnitine O-palmitoyltransferase 1, muscle isoform [K19523; EC 2.3.1.21]

This pathway is Adipocytokine signaling pathway - Buteo buteo (common buzzard).
KEGG pathway bbut04920
Class: Organismal Systems > Endocrine system
